Shewanella algae NJT6

Carbohydrate-active enzymes of this genome, by CAZy family (locus or protein name [GenBank protein]).
Taxonomy ID: 38313
Lineage: cellular organisms; Bacteria; Pseudomonadati; Pseudomonadota; Gammaproteobacteria; Alteromonadales; Shewanellaceae; Shewanella
Glycoside Hydrolases (GH) in 20 proteins; GlycosylTransferases (GT) in 22 proteins; Carbohydrate Esterases (CE) in 3 proteins; Auxiliary Activitys (AA) in 1 proteins; Carbohydrate-Binding Modules (CBM) in 8 proteins

GH3 (1): ACOI2Q_08000 (NagZ) [XQK14078.1]
GH20 (1): ACOI2Q_15665 [XQK11382.1]
GH23 (3): ACOI2Q_13915 (MltF) [XQK11058.1]; ACOI2Q_11665 [XQK14772.1]; ACOI2Q_21860 [XQK14860.1]
GH23+CBM50+CBM50+CBM50 (1): ACOI2Q_11605 [XQK14770.1]
GH24 (1): ACOI2Q_15520 [XQK11357.1]
GH57 (1): ACOI2Q_14745 [XQK11208.1]
GH63 (1): ACOI2Q_21720 [XQK12485.1]
GH73 (1): ACOI2Q_14595 (FlgJ) [XQK11179.1]
GH77 (1): ACOI2Q_15745 (MalQ) [XQK11397.1]
GH103 (3): ACOI2Q_12375 [XQK10766.1]; ACOI2Q_05335 (MltB) [XQK13602.1]; ACOI2Q_09960 [XQK14436.1]
GH109 (1): ACOI2Q_13565 [XQK10992.1]
GHnc (3): ACOI2Q_07255 [XQK13949.1]; ACOI2Q_16055 [XQK11453.1]; ACOI2Q_10950 [XQK14613.1]
GT1 (1): ACOI2Q_02665 [XQK13105.1]
GT2 (2): ACOI2Q_01725 [XQK12925.1]; ACOI2Q_00355 [XQK12667.1]
GT4 (5): ACOI2Q_00340 [XQK12664.1]; ACOI2Q_00315 [XQK12659.1]; ACOI2Q_10715 [XQK14568.1]; ACOI2Q_10730 [XQK14571.1]; ACOI2Q_14290 [XQK11123.1]
GT5 (1): ACOI2Q_15720 [XQK11393.1]
GT9 (1): ACOI2Q_00305 [XQK12657.1]
GT19 (1): ACOI2Q_06690 (LpxB) [XQK13850.1]
GT28 (1): ACOI2Q_20280 (MurG) [XQK12220.1]
GT30 (1): ACOI2Q_00295 (WaaA) [XQK12655.1]
GT35 (1): ACOI2Q_15730 [XQK11395.1]
GT51 (4): ACOI2Q_17310 (MrcB) [XQK11677.1]; ACOI2Q_20935 [XQK12347.1]; ACOI2Q_02370 (PbpC) [XQK13048.1]; ACOI2Q_18725 (MtgA) [XQK11948.1]
GT56 (1): ACOI2Q_14315 [XQK11128.1]
GT104 (1): ACOI2Q_10860 (EarP) [XQK14597.1]
GT119 (2): ACOI2Q_20285 (FtsW) [XQK12221.1]; ACOI2Q_05340 (RodA) [XQK13603.1]
CE9 (2): ACOI2Q_15650 (NagA) [XQK11379.1]; ACOI2Q_13545 (NagA) (fragment) [XQK14789.1]
CE11 (1): ACOI2Q_20255 (LpxC) [XQK12215.1]
AA10+CBM73 (1): ACOI2Q_04555 (GbpA) [XQK13459.1]
CBM13 (1): ACOI2Q_13775 [XQK11033.1]
CBM48+GH13 (2): ACOI2Q_15735 (GlgX) [XQK11396.1]; ACOI2Q_15740 (GlgB) [XQK14810.1]
CBM50 (3): ACOI2Q_00135 [XQK12629.1]; ACOI2Q_19135 [XQK12020.1]; ACOI2Q_07130 [XQK14729.1]